Resolution of D-Loop Structures

Organism: Danio rerio
Source: Reactome R-DRE-5693537

Inferred computationally, by protein orthology, from the curated human pathway; names of forms and residue numbers follow that pathway's proteins.

PMID: 12902160, 20965415

Parent pathway: HDR through Homologous Recombination (HRR)
Sub-pathways:
- Resolution of D-loop Structures through Holliday Junction Intermediates

Members (sub-pathways included) (25): A0A0R4IT14, A0A8M9PSF9, atm, brca2, brip1, eme1, fignl1, firrm, kat5a, mre11a, mus81, nbn, rad50, rad51, rad51ap1, rad51b, rad51c, rad51d, rbbp8, rmi1, rmi2, slx1b, top3a, xrcc2, xrcc3